Organism: Paenibacillus popilliae ATCC 14706. Proteins placed by automatic annotation (unreviewed entries).

Sub-pathway: L-seryl-tRNA(Sec) from L-serine and tRNA(Sec)
Step 1 of 1: serine--tRNA ligase (EC 6.1.1.11). Genes: serS (PPOP_0899, M9M2Y9)
  tRNA(Ser) + L-serine + ATP = L-seryl-tRNA(Ser) + AMP + diphosphate + H(+) [RHEA:12292]
  tRNA(Sec) + L-serine + ATP = L-seryl-tRNA(Sec) + AMP + diphosphate + H(+) [RHEA:42580]

Pathway: selenocysteinyl-tRNA(Sec) biosynthesis (aminoacyl-trna biosynthesis) in Paenibacillus popilliae ATCC 14706.
